Mitochondrial beta-oxidation
Danio rerio pathway, WikiPathways WP5241
This pathway was inferred from Homo sapiens pathway WP5241.gpml (WP5241_r142563) with a 90.0% conversion rate.
Classified as: lipid metabolic pathway; fatty acid beta degradation pathway; classic metabolic pathway

Human mitochondrial beta-oxidation, starting with arachidonic acid, linoleic acid, oleic acid, docosahexaenoic acid, and stearic acid.

Interactions (the order is not curated; it follows the arrows of the diagram):
1. Linoleic acid is converted to Linoleoyl-CoA (catalysed by Long-chain-fatty-acid--CoA ligase; Rhea 33652; EC:6.2.1.3)
2. Linoleoyl-CoA is converted to (2E,9Z,12Z)-octadecatrienoyl-CoA (Rhea 48188)
3. (2E,9Z,12Z)-octadecatrienoyl-CoA is converted to 3S-hydroxy-9Z,12Z-octadecadienoyl-CoA
4. 3S-hydroxy-9Z,12Z-octadecadienoyl-CoA is converted to (9Z,12Z)-3-oxolinoleoyl-CoA
5. (9Z,12Z)-3-oxolinoleoyl-CoA is converted to 7Z,10Z-hexadecadienoyl-CoA
6. 7Z,10Z-hexadecadienoyl-CoA is converted to 2E,7Z,10Z-hexadecatrienoyl-CoA
7. 2E,7Z,10Z-hexadecatrienoyl-CoA is converted to 3S-hydroxy-7Z,10Z-hexadecadienoyl-CoA (catalysed by echs1; PMID 26251176)
8. 3S-hydroxy-7Z,10Z-hexadecadienoyl-CoA is converted to 3-oxo-7Z,10Z-hexadecadienoyl-CoA (catalysed by hsd17b10; PMID 9553139)
9. 3-oxo-7Z,10Z-hexadecadienoyl-CoA is converted to 5Z,8Z-tetradecadienoyl-CoA
10. 5Z,8Z-tetradecadienoyl-CoA is converted to 2E,5Z,8Z-tetradecatrienoyl-CoA
11. 2E,5Z,8Z-tetradecatrienoyl-CoA is converted to 3S-hydroxy-5Z,8Z-tetradecadienoyl-CoA (catalysed by echs1; PMID 26251176)
12. 3S-hydroxy-5Z,8Z-tetradecadienoyl-CoA is converted to 3-oxo-5Z,8Z-tetradecadienoyl-CoA (catalysed by hsd17b10; PMID 9553139)
13. 3-oxo-5Z,8Z-tetradecadienoyl-CoA is converted to 3Z,6Z-dodecadienoyl-CoA (catalysed by CABZ01065076.1)
14. 3Z,6Z-dodecadienoyl-CoA is converted to 2E,6Z-dodecadienoyl-CoA (catalysed by eci1; PMID 7818490)
15. 2E,6Z-dodecadienoyl-CoA is converted to 3S-Hydroxy-6Z-dodecenoyl-CoA (catalysed by echs1; PMID 26251176)
16. 3S-Hydroxy-6Z-dodecenoyl-CoA is converted to 3-oxo-6Z-dodecenoyl-CoA (catalysed by hsd17b10; PMID 9553139)
17. 3-oxo-6Z-dodecenoyl-CoA is converted to 4Z-decenoyl-CoA (catalysed by CABZ01065076.1)
18. 4Z-decenoyl-CoA is converted to 2E,4Z-decadienoyl-CoA (catalysed by acadsb; PMID 7698750)
19. 2E,4Z-decadienoyl-CoA is converted to 3E-decenoyl-CoA
20. 3E-decenoyl-CoA is converted to 2E-Decenoyl-CoA (catalysed by ehhadh; Rhea 45753)
21. 2E-Decenoyl-CoA is converted to 3S-hydroxy-decanoyl-CoA (catalysed by echs1; PMID 26251176)
22. 3S-hydroxy-decanoyl-CoA is converted to 3-oxo-decanoyl-CoA (catalysed by hsd17b10; Rhea 31188; PMID 9553139)
23. 3-oxo-decanoyl-CoA is converted to Octanoyl-CoA (catalysed by CABZ01065076.1; Rhea 31089)
24. Octanoyl-CoA is converted to 2E-octanoyl-CoA (catalysed by acadsb; Rhea 48180; PMID 7698750)
25. 2E-octanoyl-CoA is converted to 3S-hydroxy-octanoyl-CoA (catalysed by echs1; Rhea 31201; PMID 26251176)
26. 3S-hydroxy-octanoyl-CoA is converted to 3-oxo-octanoyl-CoA (catalysed by hsd17b10; PMID 9553139)
27. 3-oxo-octanoyl-CoA is converted to Hexanoyl-CoA (catalysed by CABZ01065076.1; Rhea 31205)
28. Hexanoyl-CoA is converted to 2E-hexenoyl-CoA (catalysed by acadsb; Rhea 43464; PMID 7698750)
29. 2E-hexenoyl-CoA is converted to 3S-hydroxyhexanoyl-CoA (catalysed by echs1; Rhea 30549; PMID 26251176)
30. 3S-hydroxyhexanoyl-CoA is converted to 3-Oxohexanoyl-CoA (catalysed by hsd17b10; Rhea 31144; PMID 9553139)
31. 3-Oxohexanoyl-CoA is converted to Butyryl-CoA (catalysed by CABZ01065076.1; Rhea 31113)
32. Butyryl-CoA is converted to 2E-butanoyl-CoA (catalysed by acadsb; Rhea 24004; PMID 7698750)
33. 2E-butanoyl-CoA is converted to 3S-hydroxybutanoyl-CoA (catalysed by echs1; Rhea 26560; PMID 26251176)
34. 3S-hydroxybutanoyl-CoA is converted to 3-oxo-butanoyl-CoA (catalysed by hsd17b10; Rhea 16197; PMID 9553139)
35. 3S-hydroxybutanoyl-CoA is converted to 3-oxo-butanoyl-CoA (Rhea 30799)
36. 3-oxo-butanoyl-CoA is converted to Acetyl-CoA (catalysed by CABZ01065076.1)
37. gamma-Linolenic acid is converted to gamma-linolenoyl-CoA (catalysed by Long-chain-fatty-acid--CoA ligase)
38. gamma-linolenoyl-CoA is converted to 2E,6Z,9Z,12Z-octadecatetraenoyl-CoA
39. 2E,6Z,9Z,12Z-octadecatetraenoyl-CoA is converted to 3S-hydroxy-gamma-linoleoyl-CoA
40. 3S-hydroxy-gamma-linoleoyl-CoA is converted to 3-oxo-gamma-linoleoyl-CoA
41. 3-oxo-gamma-linoleoyl-CoA is converted to 4Z,7Z,10Z-hexadecatrienoyl-CoA
42. 4Z,7Z,10Z-hexadecatrienoyl-CoA is converted to 2E,4Z,7Z,10Z-hexadecatetraenoyl-CoA
43. 2E,4Z,7Z,10Z-hexadecatetraenoyl-CoA is converted to 3E,7Z,10Z-hexadecatrienoyl-CoA
44. 3E,7Z,10Z-hexadecatrienoyl-CoA is converted to 2E,7Z,10Z-hexadecatrienoyl-CoA
45. Arachidonic acid is converted to Arachidonyl-CoA (catalysed by Long-chain-fatty-acid--CoA ligase)
46. Arachidonyl-CoA is converted to 2E,5Z,8Z,11Z,14Z-eicosapentaenoyl-CoA
47. 2E,5Z,8Z,11Z,14Z-eicosapentaenoyl-CoA is converted to 3S-Hydroxy-arachidonoyl-CoA
48. 3S-Hydroxy-arachidonoyl-CoA is converted to 3-oxo-arachidonoyl-CoA
49. 3-oxo-arachidonoyl-CoA is converted to 3Z,6Z,9Z,12Z-octadecatetraenoyl-CoA
50. 3Z,6Z,9Z,12Z-octadecatetraenoyl-CoA is converted to 2E,6Z,9Z,12Z-octadecatetraenoyl-CoA
51. 9Z-palmitoleic acid is converted to 9-palmitoleoyl-CoA (catalysed by acsl3b; Rhea 33647)
52. 9-palmitoleoyl-CoA is converted to 2E-9Z-hexadecadienoyl-CoA (Rhea 47304)
53. 2E-9Z-hexadecadienoyl-CoA is converted to 3S-Hydroxy-9Z-hexadecenoyl-CoA (catalysed by echs1; PMID 26251176)
54. 3S-Hydroxy-9Z-hexadecenoyl-CoA is converted to 3-oxo-9Z-hexadecenoyl-CoA
55. 3-oxo-9Z-hexadecenoyl-CoA is converted to 7Z-tetradecenoyl-CoA
56. 7Z-tetradecenoyl-CoA is converted to 2E,7Z-tetradecadienoyl-CoA
57. 2E,7Z-tetradecadienoyl-CoA is converted to 3S-hydroxy-7Z-tetradecadienoyl-CoA (catalysed by echs1; PMID 26251176)
58. 3S-hydroxy-7Z-tetradecadienoyl-CoA -- 3-oxo-7Z-tetradecadienoyl-CoA (3-hydroxyacyl-CoA dehydrogenase)
59. 3-oxo-7Z-tetradecadienoyl-CoA -- 5Z-dodecenoyl-CoA (3-ketoacyl-CoA thiolase)
60. 5Z-dodecenoyl-CoA -- 2E,5Z-dodecadienoyl-CoA (acyl-CoA dehydrogenase)
61. 2E,5Z-dodecadienoyl-CoA -- 3S-Hydroxy-5Z-dodecenoyl-CoA (catalysed by echs1; enoyl-CoA hydratase; PMID 26251176)
62. 3S-Hydroxy-5Z-dodecenoyl-CoA -- 3-oxo-5Z-dodecenoyl-CoA (3-hydroxyacyl-CoA dehydrogenase)
63. 3-oxo-5Z-dodecenoyl-CoA -- 3Z-decenoyl-CoA (3-ketoacyl-CoA thiolase)
64. 3Z-decenoyl-CoA is converted to 2E-Decenoyl-CoA (catalysed by eci1; Rhea 23717; PMID 7818490)
65. Stearic acid is converted to Stearoyl-CoA (catalysed by Long-chain-fatty-acid--CoA ligase)
66. Stearoyl-CoA is converted to 2E-Octadecenoyl-CoA (Rhea 47240)
67. 2E-Octadecenoyl-CoA is converted to 3S-hydroxystearoyl-CoA
68. 3S-hydroxystearoyl-CoA is converted to 3-oxostearoyl-CoA
69. 3-oxostearoyl-CoA is converted to Palmitoyl-CoA
70. Palmitoyl-CoA is converted to 2E-hexadecenoyl-CoA (Rhea 43448)
71. 2E-hexadecenoyl-CoA is converted to 3S-hydroxypalmitoyl-CoA (catalysed by echs1; Rhea 31165; PMID 26251176)
72. 3S-hydroxypalmitoyl-CoA is converted to 3-oxopalmitoyl-CoA (catalysed by hsd17b10; Rhea 31160; PMID 9553139)
73. 3-oxopalmitoyl-CoA is converted to myristoyl-CoA (catalysed by CABZ01065076.1)
74. myristoyl-CoA is converted to 2E-tetradecenoyl-CoA (catalysed by acadsb; Rhea 40183; PMID 7698750)
75. 2E-tetradecenoyl-CoA is converted to 3S-Hydroxymyristoyl-CoA (catalysed by echs1; PMID 26251176)
76. 3S-Hydroxymyristoyl-CoA is converted to 3-oxo-myristoyl-CoA (catalysed by hsd17b10; Rhea 31168; PMID 9553139)
77. 3-oxo-myristoyl-CoA is converted to Lauroyl-CoA (catalysed by CABZ01065076.1; Rhea 31093)
78. Lauroyl-CoA is converted to 2E-Dodecenoyl-CoA (catalysed by acadsb; Rhea 47296; PMID 7698750)
79. 2E-Dodecenoyl-CoA is converted to 3S-hydroxylauroyl-CoA (catalysed by echs1; Rhea 31077; PMID 26251176)
80. 3S-hydroxylauroyl-CoA is converted to 3-oxo-lauroyl-CoA (catalysed by hsd17b10; Rhea 31180; PMID 9553139)
81. 3-oxo-lauroyl-CoA is converted to Decanoyl-CoA (catalysed by CABZ01065076.1; Rhea 31185)
82. Decanoyl-CoA is converted to 2E-Decenoyl-CoA (catalysed by acadsb; Rhea 48176; PMID 7698750)
83. Palmitic acid is converted to Palmitoyl-CoA (catalysed by Long-chain-fatty-acid--CoA ligase; Rhea 30751)
84. Myristic acid is converted to myristoyl-CoA (catalysed by Long-chain-fatty-acid--CoA ligase)
85. Lauric acid is converted to Lauroyl-CoA
86. Oleic acid is converted to oleoyl-CoA (catalysed by Long-chain-fatty-acid--CoA ligase)
87. oleoyl-CoA is converted to 2E,9Z-octadecadienoyl-CoA
88. 2E,9Z-octadecadienoyl-CoA is converted to 3S-Hydroxy-oleoyl-CoA (Rhea 47425)
89. 3S-Hydroxy-oleoyl-CoA is converted to 3-oxo-oleoyl-CoA (Rhea 47429)
90. 3-oxo-oleoyl-CoA is converted to 7Z-hexadecenoyl-CoA (Rhea 47401)
91. 7Z-hexadecenoyl-CoA is converted to 2E,7Z-hexadacadienoyl-CoA (Rhea 47433)
92. 2E,7Z-hexadacadienoyl-CoA is converted to 3S-Hydroxy-7Z-hexadecenoyl-CoA (Rhea 47437)
93. 3S-Hydroxy-7Z-hexadecenoyl-CoA is converted to 3-oxo-7Z-hexadecenoyl-CoA
94. 3-oxo-7Z-hexadecenoyl-CoA is converted to 5Z-tetradecenoyl-CoA (Rhea 47445)
95. 5Z-tetradecenoyl-CoA is converted to 2E,5Z-tetradecadienoyl-CoA (catalysed by acadl; Rhea 47449)
96. 2E,5Z-tetradecadienoyl-CoA is converted to 3S-hydroxy-5Z-tetradecadienoyl-CoA
97. 3S-hydroxy-5Z-tetradecadienoyl-CoA is converted to 3-oxo-5Z-tetradecenoyl-CoA (Rhea 47457)
98. 3-oxo-5Z-tetradecenoyl-CoA is converted to 3Z-dodecenoyl-CoA (catalysed by CABZ01065076.1; Rhea 47461)
99. 3Z-dodecenoyl-CoA is converted to 2E-Dodecenoyl-CoA (catalysed by eci1; PMID 7818490)
100. 5Z,8Z,11Z,14Z,17Z-eicosapentaenoic acid is converted to 5Z,8Z,11Z,14Z,17Z-eicosapentaenoyl-CoA (catalysed by acsl3b; Rhea 67848)
101. 5Z,8Z,11Z,14Z,17Z-eicosapentaenoyl-CoA is converted to 2E,5Z,8Z,11Z,14Z,17Z-eicosahexaenoyl-CoA
102. 2E,5Z,8Z,11Z,14Z,17Z-eicosahexaenoyl-CoA is converted to 3S-Hydroxy-5Z,8Z,11Z,14Z,17Z-eicosapentaenoyl-CoA
103. 3S-Hydroxy-5Z,8Z,11Z,14Z,17Z-eicosapentaenoyl-CoA is converted to 3-oxo-Hydroxy-5Z,8Z,11Z,14Z,17Z-eicosapentaenoyl-CoA
104. 3-oxo-Hydroxy-5Z,8Z,11Z,14Z,17Z-eicosapentaenoyl-CoA is converted to 3Z,6Z,9Z,12Z,15Z-octadecapentaenoyl-CoA
105. 3Z,6Z,9Z,12Z,15Z-octadecapentaenoyl-CoA is converted to 2E,6Z,9Z,12Z,15Z-octadecapentaenoyl-CoA
106. 2E,6Z,9Z,12Z,15Z-octadecapentaenoyl-CoA is converted to 3S-Hydroxy-6Z,9Z,12Z,15Z-octadecatetraenoyl-CoA
107. 3S-Hydroxy-6Z,9Z,12Z,15Z-octadecatetraenoyl-CoA is converted to 3-oxo-6Z,9Z,12Z,15Z-octadecatetraenoyl-CoA
108. 3-oxo-6Z,9Z,12Z,15Z-octadecatetraenoyl-CoA is converted to 4Z,7Z,10Z,13Z-hexadecatetraenoyl-CoA
109. 4Z,7Z,10Z,13Z-hexadecatetraenoyl-CoA is converted to 2E,4Z,7Z,10Z,13Z-hexadecapentaenoyl-CoA
110. 2E,4Z,7Z,10Z,13Z-hexadecapentaenoyl-CoA is converted to 3E,7Z,10Z,13Z-hexadecatetraenoyl-CoA
111. 3E,7Z,10Z,13Z-hexadecatetraenoyl-CoA is converted to 2E,7Z,10Z,13Z-hexadecatetraenoyl-CoA
112. 2E,7Z,10Z,13Z-hexadecatetraenoyl-CoA is converted to 3S-Hydroxy-7Z,10Z,13Z-hexadecatrienoyl-CoA (catalysed by echs1; PMID 26251176)
113. 3S-Hydroxy-7Z,10Z,13Z-hexadecatrienoyl-CoA is converted to 3oxo-7Z,10Z,13Z-hexadecatrienoyl-CoA (catalysed by hsd17b10; PMID 9553139)
114. 3oxo-7Z,10Z,13Z-hexadecatrienoyl-CoA is converted to 5Z,8Z,11Z-tetradecatrienoyl-CoA (catalysed by CABZ01065076.1)
115. 5Z,8Z,11Z-tetradecatrienoyl-CoA is converted to 2E,5Z,8Z,11Z-tetradecatetraenoyl-CoA (catalysed by acadsb; PMID 7698750)
116. 2E,5Z,8Z,11Z-tetradecatetraenoyl-CoA is converted to 3S-Hydroxy-5Z,8Z,11Z-tetradecatrienoyl-CoA (catalysed by echs1; PMID 26251176)
117. 3S-Hydroxy-5Z,8Z,11Z-tetradecatrienoyl-CoA is converted to 3-oxo-5Z,8Z,11Z-tetradecatrienoyl-CoA (catalysed by hsd17b10; PMID 9553139)
118. 3-oxo-5Z,8Z,11Z-tetradecatrienoyl-CoA is converted to 3Z,6Z,9Z-dodecatrienoyl-CoA (catalysed by CABZ01065076.1)
119. 3Z,6Z,9Z-dodecatrienoyl-CoA is converted to 2E,6Z,9Z-dodecatrienoyl-CoA (catalysed by eci1; PMID 7818490)
120. 2E,6Z,9Z-dodecatrienoyl-CoA is converted to 3S-Hydroxy-dodecadienoyl-CoA (catalysed by echs1; PMID 26251176)
121. 3S-Hydroxy-dodecadienoyl-CoA is converted to 3-oxo-dodecadienoyl-CoA (catalysed by hsd17b10; PMID 9553139)
122. 3-oxo-dodecadienoyl-CoA is converted to 4Z,7Z-decadienoyl-CoA (catalysed by CABZ01065076.1)
123. 4Z,7Z-decadienoyl-CoA is converted to 2E,4Z,7Z-decatrienoyl-CoA (catalysed by acadsb; PMID 7698750)
124. 2E,4Z,7Z-decatrienoyl-CoA is converted to 3E,7Z-decadienoyl-CoA (catalysed by decr1; PMID 15531764)
125. 3E,7Z-decadienoyl-CoA is converted to 2E,7Z-decadienoyl-CoA (catalysed by eci1; PMID 7818490)
126. 2E,7Z-decadienoyl-CoA is converted to 3S-Hydroxy-7Z-decenoyl-CoA (catalysed by echs1; PMID 26251176)
127. 3S-Hydroxy-7Z-decenoyl-CoA is converted to 3-oxo-7Z-decenoyl-CoA (catalysed by hsd17b10; PMID 9553139)
128. 3-oxo-7Z-decenoyl-CoA -- 5Z-octenoyl-CoA (catalysed by CABZ01065076.1; 3-ketoacyl-CoA thiolase)
129. 5Z-octenoyl-CoA -- 2E,5Z-octadienoyl-CoA (catalysed by acadsb; acyl-CoA dehydrogenase; PMID 7698750)
130. 2E,5Z-octadienoyl-CoA -- 3S-Hydroxy-5Z-octenoyl-CoA (catalysed by echs1; enoyl-CoA hydratase; PMID 26251176)
131. 3S-Hydroxy-5Z-octenoyl-CoA -- 3-oxo-5Z-octenoyl-CoA (catalysed by hsd17b10; 3-hydroxyacyl-CoA dehydrogenase; PMID 9553139)
132. 3-oxo-5Z-octenoyl-CoA is converted to 3Z-hexenoyl-CoA (catalysed by CABZ01065076.1)
133. 3Z-hexenoyl-CoA is converted to 2E-hexenoyl-CoA (catalysed by eci1; Rhea 457749; PMID 7818490)
134. Docosahexaenoic acid is converted to docosahexaenoyl-CoA (Rhea 44932)
135. docosahexaenoyl-CoA is converted to 2E,4E,7Z,10Z,13Z,16Z,19Z-Docosaheptaenoyl-CoA
136. 2E,4E,7Z,10Z,13Z,16Z,19Z-Docosaheptaenoyl-CoA is converted to 3E,7Z,10Z,13Z,16Z,19Z-docosahexaenoyl-CoA
137. 3E,7Z,10Z,13Z,16Z,19Z-docosahexaenoyl-CoA is converted to 2E,7Z,10Z,13Z,16Z,19Z-docosahexaenoyl-CoA
138. 2E,7Z,10Z,13Z,16Z,19Z-docosahexaenoyl-CoA is converted to 3S-hydroxy-7Z,10Z,13Z,16Z,19Z-docosapentaenoyl-CoA
139. 3S-hydroxy-7Z,10Z,13Z,16Z,19Z-docosapentaenoyl-CoA is converted to 3-oxo-7Z,10Z,13Z,16Z,19Z-docosapentaenoyl-CoA
140. 3-oxo-7Z,10Z,13Z,16Z,19Z-docosapentaenoyl-CoA is converted to 5Z,8Z,11Z,14Z,17Z-eicosapentaenoyl-CoA
141. alpha-Linolenic acid is converted to 9Z,12Z,15Z-octadecatrienoyl-CoA
142. 9Z,12Z,15Z-octadecatrienoyl-CoA is converted to 2E,9Z,12Z,15Z-octadecatetraenoyl-CoA
143. 2E,9Z,12Z,15Z-octadecatetraenoyl-CoA is converted to 3S-hydroxy-9Z,12Z,15Z-octadecatrienoyl-CoA
144. 3S-hydroxy-9Z,12Z,15Z-octadecatrienoyl-CoA is converted to 3-oxo-9Z,12Z,15Z-octadecatrienoyl-CoA
145. 3-oxo-9Z,12Z,15Z-octadecatrienoyl-CoA is converted to 7Z,10Z,13Z-hexadecatrienoyl-CoA
146. 7Z,10Z,13Z-hexadecatrienoyl-CoA is converted to 2E,7Z,10Z,13Z-hexadecatetraenoyl-CoA

Genes and proteins (9): ehhadh, acsl3b, echs1, decr1, acadl, eci1, CABZ01065076.1, hsd17b10, acadsb

Metabolites: Stearoyl-CoA (LIPID MAPS LMFA07050369), 2E-Octadecenoyl-CoA (LIPID MAPS LMFA07050385), 3S-hydroxystearoyl-CoA (LIPID MAPS LMFA07050159), 3-oxostearoyl-CoA (LIPID MAPS LMFA07050248), Palmitoyl-CoA (LIPID MAPS LMFA07050360), 2E-hexadecenoyl-CoA (LIPID MAPS LMFA07050144), 3S-hydroxypalmitoyl-CoA (LIPID MAPS LMFA07050161), 3-oxopalmitoyl-CoA (LIPID MAPS LMFA07050250), myristoyl-CoA (LIPID MAPS LMFA07050352), 2E-tetradecenoyl-CoA (LIPID MAPS LMFA07050396), 3S-Hydroxymyristoyl-CoA (LIPID MAPS LMFA07050257), 3-oxo-myristoyl-CoA (LIPID MAPS LMFA07050256), Lauroyl-CoA (LIPID MAPS LMFA07050340), 2E-Dodecenoyl-CoA (LIPID MAPS LMFA07050176), 3S-hydroxylauroyl-CoA (LIPID MAPS LMFA07050158), 3-oxo-lauroyl-CoA (LIPID MAPS LMFA07050013), Decanoyl-CoA (LIPID MAPS LMFA07050313), 2E-Decenoyl-CoA (LIPID MAPS LMFA07050391), 3S-hydroxy-decanoyl-CoA (LIPID MAPS LMFA07050403), 3-oxo-decanoyl-CoA (LIPID MAPS LMFA07050239), Octanoyl-CoA (LIPID MAPS LMFA07050355), 2E-octanoyl-CoA (LIPID MAPS LMFA07050394), 3S-hydroxy-octanoyl-CoA (LIPID MAPS LMFA07050160), 3-oxo-octanoyl-CoA (LIPID MAPS LMFA07050249), Hexanoyl-CoA (LIPID MAPS LMFA07050328), 2E-hexenoyl-CoA (LIPID MAPS LMFA07050393), 3S-hydroxyhexanoyl-CoA (LIPID MAPS LMFA07050156), 3-Oxohexanoyl-CoA (LIPID MAPS LMFA07050242), Butyryl-CoA (LIPID MAPS LMFA07050292), 2E-butanoyl-CoA (LIPID MAPS LMFA07050307), 3S-hydroxybutanoyl-CoA (LIPID MAPS LMFA07050153), 3-oxo-butanoyl-CoA (LIPID MAPS LMFA07050030), Acetyl-CoA (LIPID MAPS LMFA07050281), oleoyl-CoA (LIPID MAPS LMFA07050356), 2E,9Z-octadecadienoyl-CoA (LIPID MAPS LMFA07050414), 3S-Hydroxy-oleoyl-CoA (LIPID MAPS LMFA07050415), 3-oxo-oleoyl-CoA (LIPID MAPS LMFA07050416), 7Z-hexadecenoyl-CoA (LIPID MAPS LMFA07050417), 2E,7Z-hexadacadienoyl-CoA (LIPID MAPS LMFA07050418), 3S-Hydroxy-7Z-hexadecenoyl-CoA (LIPID MAPS LMFA07050419), 3-oxo-7Z-hexadecenoyl-CoA (LIPID MAPS LMFA07050420), 5Z-tetradecenoyl-CoA (LIPID MAPS LMFA07050305), 2E,5Z-tetradecadienoyl-CoA (LIPID MAPS LMFA07050421), 3S-hydroxy-5Z-tetradecadienoyl-CoA (LIPID MAPS LMFA07050422), 3-oxo-5Z-tetradecenoyl-CoA (LIPID MAPS LMFA07050423), 3Z-dodecenoyl-CoA (LIPID MAPS LMFA07050302), Linoleoyl-CoA (LIPID MAPS LMFA07050343), (2E,9Z,12Z)-octadecatrienoyl-CoA (LIPID MAPS LMFA07050404), 3S-hydroxy-9Z,12Z-octadecadienoyl-CoA (LIPID MAPS LMFA07050405), (9Z,12Z)-3-oxolinoleoyl-CoA (LIPID MAPS LMFA07050136), 7Z,10Z-hexadecadienoyl-CoA (LIPID MAPS LMFA07050406), 2E,7Z,10Z-hexadecatrienoyl-CoA (LIPID MAPS LMFA07050429), 3S-hydroxy-7Z,10Z-hexadecadienoyl-CoA (LIPID MAPS LMFA07050439), 3-oxo-7Z,10Z-hexadecadienoyl-CoA (LIPID MAPS LMFA07050440), 5Z,8Z-tetradecadienoyl-CoA (LIPID MAPS LMFA07050296), 2E,5Z,8Z-tetradecatrienoyl-CoA (LIPID MAPS LMFA07050468), 3S-hydroxy-5Z,8Z-tetradecadienoyl-CoA (LIPID MAPS LMFA07050469), 3-oxo-5Z,8Z-tetradecadienoyl-CoA (LIPID MAPS LMFA07050470), 3Z,6Z-dodecadienoyl-CoA (LIPID MAPS LMFA07050295), 2E,6Z-dodecadienoyl-CoA (LIPID MAPS LMFA07050111),
3S-Hydroxy-6Z-dodecenoyl-CoA (LIPID MAPS LMFA07050471), 3-oxo-6Z-dodecenoyl-CoA (LIPID MAPS LMFA07050472), 4Z-decenoyl-CoA (LIPID MAPS LMFA07050301), 2E,4Z-decadienoyl-CoA (LIPID MAPS LMFA07050110), 3E-decenoyl-CoA (LIPID MAPS LMFA07050386), Arachidonyl-CoA (LIPID MAPS LMFA07050288), 2E,5Z,8Z,11Z,14Z-eicosapentaenoyl-CoA (LIPID MAPS LMFA07050410), 3S-Hydroxy-arachidonoyl-CoA (LIPID MAPS LMFA07050411), 3-oxo-arachidonoyl-CoA (LIPID MAPS LMFA07050412), 3Z,6Z,9Z,12Z-octadecatetraenoyl-CoA (LIPID MAPS LMFA07050413), 4Z,7Z,10Z-hexadecatrienoyl-CoA (LIPID MAPS LMFA07050438), 2E,4Z,7Z,10Z-hexadecatetraenoyl-CoA (LIPID MAPS LMFA07050484), 3E,7Z,10Z-hexadecatrienoyl-CoA (LIPID MAPS LMFA07050485), 9Z,12Z,15Z-octadecatrienoyl-CoA (LIPID MAPS LMFA07050286), 2E,9Z,12Z,15Z-octadecatetraenoyl-CoA (LIPID MAPS LMFA07050424), 3S-hydroxy-9Z,12Z,15Z-octadecatrienoyl-CoA (LIPID MAPS LMFA07050425), 3-oxo-9Z,12Z,15Z-octadecatrienoyl-CoA (LIPID MAPS LMFA07050426), 7Z,10Z,13Z-hexadecatrienoyl-CoA (LIPID MAPS LMFA07050427), 2E,7Z,10Z,13Z-hexadecatetraenoyl-CoA (LIPID MAPS LMFA07050428), 3S-Hydroxy-7Z,10Z,13Z-hexadecatrienoyl-CoA (LIPID MAPS LMFA07050455), 3oxo-7Z,10Z,13Z-hexadecatrienoyl-CoA (LIPID MAPS LMFA07050456), 5Z,8Z,11Z-tetradecatrienoyl-CoA (LIPID MAPS LMFA07050457), 2E,5Z,8Z,11Z-tetradecatetraenoyl-CoA (LIPID MAPS LMFA07050458), 3S-Hydroxy-5Z,8Z,11Z-tetradecatrienoyl-CoA (LIPID MAPS LMFA07050459), 3-oxo-5Z,8Z,11Z-tetradecatrienoyl-CoA (LIPID MAPS LMFA07050460), 3Z,6Z,9Z-dodecatrienoyl-CoA (LIPID MAPS LMFA07050461), 2E,6Z,9Z-dodecatrienoyl-CoA (LIPID MAPS LMFA07050462), 3S-Hydroxy-dodecadienoyl-CoA (LIPID MAPS LMFA07050463), 3-oxo-dodecadienoyl-CoA (LIPID MAPS LMFA07050464), 4Z,7Z-decadienoyl-CoA (LIPID MAPS LMFA07050465), 2E,4Z,7Z-decatrienoyl-CoA (LIPID MAPS LMFA07050466), 3E,7Z-decadienoyl-CoA (LIPID MAPS LMFA07050467), 2E,7Z-decadienoyl-CoA (LIPID MAPS LMFA07050437), 3S-Hydroxy-7Z-decenoyl-CoA (LIPID MAPS LMFA07050436), 3-oxo-7Z-decenoyl-CoA (LIPID MAPS LMFA07050435), 5Z-octenoyl-CoA (LIPID MAPS LMFA07050434), 2E,5Z-octadienoyl-CoA (LIPID MAPS LMFA07050433), 3S-Hydroxy-5Z-octenoyl-CoA (LIPID MAPS LMFA07050432), 3-oxo-5Z-octenoyl-CoA (LIPID MAPS LMFA07050431), 3Z-hexenoyl-CoA (LIPID MAPS LMFA07050430), gamma-linolenoyl-CoA (LIPID MAPS LMFA07050322), 2E,6Z,9Z,12Z-octadecatetraenoyl-CoA (LIPID MAPS LMFA07050407), 3S-hydroxy-gamma-linoleoyl-CoA (LIPID MAPS LMFA07050408), 3-oxo-gamma-linoleoyl-CoA (LIPID MAPS LMFA07050409), 9-palmitoleoyl-CoA (LIPID MAPS LMFA07050359), 2E-9Z-hexadecadienoyl-CoA (LIPID MAPS LMFA07050473), 3S-Hydroxy-9Z-hexadecenoyl-CoA (LIPID MAPS LMFA07050474), 3-oxo-9Z-hexadecenoyl-CoA (LIPID MAPS LMFA07050475), 7Z-tetradecenoyl-CoA (LIPID MAPS LMFA07050476), 2E,7Z-tetradecadienoyl-CoA (LIPID MAPS LMFA07050477), 3S-hydroxy-7Z-tetradecadienoyl-CoA (LIPID MAPS LMFA07050478), 3-oxo-7Z-tetradecadienoyl-CoA (LIPID MAPS LMFA07050479), 5Z-dodecenoyl-CoA (LIPID MAPS LMFA07050480), 2E,5Z-dodecadienoyl-CoA (LIPID MAPS LMFA07050375),
3S-Hydroxy-5Z-dodecenoyl-CoA (LIPID MAPS LMFA07050481), 3-oxo-5Z-dodecenoyl-CoA (LIPID MAPS LMFA07050482), 3Z-decenoyl-CoA (LIPID MAPS LMFA07050483), docosahexaenoyl-CoA (LIPID MAPS LMFA07050121), 2E,4E,7Z,10Z,13Z,16Z,19Z-Docosaheptaenoyl-CoA (LIPID MAPS LMFA07050171), 3E,7Z,10Z,13Z,16Z,19Z-docosahexaenoyl-CoA (LIPID MAPS LMFA07050442), 2E,7Z,10Z,13Z,16Z,19Z-docosahexaenoyl-CoA (LIPID MAPS LMFA07050443), 3S-hydroxy-7Z,10Z,13Z,16Z,19Z-docosapentaenoyl-CoA (LIPID MAPS LMFA07050444), 3-oxo-7Z,10Z,13Z,16Z,19Z-docosapentaenoyl-CoA (LIPID MAPS LMFA07050130), 5Z,8Z,11Z,14Z,17Z-eicosapentaenoyl-CoA (LIPID MAPS LMFA07050122), 2E,5Z,8Z,11Z,14Z,17Z-eicosahexaenoyl-CoA (LIPID MAPS LMFA07050445), 3S-Hydroxy-5Z,8Z,11Z,14Z,17Z-eicosapentaenoyl-CoA (LIPID MAPS LMFA07050446), 3-oxo-Hydroxy-5Z,8Z,11Z,14Z,17Z-eicosapentaenoyl-CoA (LIPID MAPS LMFA07050447), 3Z,6Z,9Z,12Z,15Z-octadecapentaenoyl-CoA (LIPID MAPS LMFA07050448), 2E,6Z,9Z,12Z,15Z-octadecapentaenoyl-CoA (LIPID MAPS LMFA07050449), 3S-Hydroxy-6Z,9Z,12Z,15Z-octadecatetraenoyl-CoA (LIPID MAPS LMFA07050450), 3-oxo-6Z,9Z,12Z,15Z-octadecatetraenoyl-CoA (LIPID MAPS LMFA07050451), 4Z,7Z,10Z,13Z-hexadecatetraenoyl-CoA (LIPID MAPS LMFA07050452), 2E,4Z,7Z,10Z,13Z-hexadecapentaenoyl-CoA (LIPID MAPS LMFA07050453), 3E,7Z,10Z,13Z-hexadecatetraenoyl-CoA (LIPID MAPS LMFA07050454), Lauric acid (LIPID MAPS LMFA01010012), Myristic acid (LIPID MAPS LMFA01010014), Palmitic acid (LIPID MAPS LMFA01010001), 9Z-palmitoleic acid (LIPID MAPS LMFA01030056), Stearic acid (LIPID MAPS LMFA01010018), Oleic acid (LIPID MAPS LMFA01030002), Linoleic acid (LIPID MAPS LMFA01030120), alpha-Linolenic acid (LIPID MAPS LMFA01030152), gamma-Linolenic acid (LIPID MAPS LMFA01030141), Arachidonic acid (LIPID MAPS LMFA01030001), 5Z,8Z,11Z,14Z,17Z-eicosapentaenoic acid (LIPID MAPS LMFA01030759), Docosahexaenoic acid (LIPID MAPS LMFA01030185)

Literature for components:
- decr1: PMID 15531764
- eci1: PMID 7818490
- CABZ01065076.1: PMID 25478839
- hsd17b10: PMID 8687463
- acadsb: PMID 7698750
References:
- Rozen R et al. (1994) Isolation and expression of a cDNA encoding the precursor for a novel member (ACADSB) of the acyl-CoA dehydrogenase gene family. Genomics. PMID 7698750
- He XY et al. (1998) A human brain L-3-hydroxyacyl-coenzyme A dehydrogenase is identical to an amyloid beta-peptide-binding protein involved in Alzheimer's disease. J Biol Chem. PMID 9553139
- Takahashi Y et al. (1994) Delta 3, delta 2-enoyl-CoA isomerase is the protein that copurifies with human glutathione S-transferases from S-hexylglutathione affinity matrices. Biochem J. PMID 7818490
- Yamada K et al. (2015) Clinical, biochemical and metabolic characterisation of a mild form of human short-chain enoyl-CoA hydratase deficiency: significance of increased N-acetyl-S-(2-carboxypropyl)cysteine excretion. J Med Genet. PMID 26251176
- Kiema TR et al. (2014) The crystal structure of human mitochondrial 3-ketoacyl-CoA thiolase (T1): insight into the reaction mechanism of its thiolase and thioesterase activities. Acta Crystallogr D Biol Crystallogr. PMID 25478839
- Alphey MS et al. (2005) Structure and reactivity of human mitochondrial 2,4-dienoyl-CoA reductase: enzyme-ligand interactions in a distinctive short-chain reductase active site. J Biol Chem. PMID 15531764
- Vredendaal PJ et al. (1996) Human short-chain L-3-hydroxyacyl-CoA dehydrogenase: cloning and characterization of the coding sequence. Biochem Biophys Res Commun. PMID 8687463